AGORA2 Lactobacillus mindensis DSM 14500: Pyruvate metabolism
Organism: Lactobacillus mindensis DSM 14500
14 reactions and 22 genes.
Reactions are grouped by the subsystem they have in other AGORA2 strains.

1. acetaldehyde dehydrogenase (acetylating), EC 1.2.1.10
   Acetaldehyde + Coenzyme A + Nicotinamide adenine dinucleotide <-> Acetyl-CoA + proton + Nicotinamide adenine dinucleotide - reduced  (cytoplasm)
   Genes: FD29_RS10570
   MetaNetX MNXR353

2. phosphotransacetylase, EC 2.3.1.8
   Acetyl-CoA + hydrogenphosphate <-> Acetyl phosphate + Coenzyme A  (cytoplasm)
   Genes: FD29_RS10445
   MetaNetX MNXR4502

3. acetate kinase, EC 2.7.2.1
   Acetate + ATP <-> Acetyl phosphate + ADP  (cytoplasm)
   Genes: FD29_RS10560 or FD29_RS07895 or FD29_RS07805
   MetaNetX MNXR390

4. alcohol dehydrogenase (glycerol), EC 1.1.1.1
   D-Glyceraldehyde + proton + Nicotinamide adenine dinucleotide - reduced <-> Glycerol + Nicotinamide adenine dinucleotide  (cytoplasm)
   Genes: FD29_RS04210 or FD29_RS02430 or FD29_RS01165 or FD29_RS10570 or FD29_RS09000
   MetaNetX MNXR68334

5. Dihydroxyacetone phosphotransferase, EC 2.7.1.121
   glycerone + Phosphoenolpyruvate -> Dihydroxyacetone phosphate + Pyruvate  (cytoplasm)
   Genes: FD29_RS03950 or FD29_RS03950 or FD29_RS03945 or FD29_RS03940
   MetaNetX MNXR1539

6. D-Lactate Dehydrogenase, EC 1.1.1.28
   D-lactate + Nicotinamide adenine dinucleotide <-> proton + Nicotinamide adenine dinucleotide - reduced + Pyruvate  (cytoplasm)
   Genes: FD29_RS07645 or FD29_RS02185 or FD29_RS07640
   Rhea 16372; KEGG R00704; MetaNetX MNXR101037

7. pyruvate formate lyase, EC 2.3.1.54
   Coenzyme A + Pyruvate -> Acetyl-CoA + Formate  (cytoplasm)
   Genes: FD29_RS10250 or FD29_RS10240
   MetaNetX MNXR4175

8. pyruvate oxidase, EC 1.2.2.2
   Water + Pyruvate + Ubiquinone-8 -> Acetate + Carbon dioxide + Ubiquinol-8  (cytoplasm)
   Genes: FD29_RS06935
   MetaNetX MNXR55841

9. D-Lactate dehydrogenase irreversible, EC 1.1.2.4, 1.1.2.5
   2 Ferricytochrome c + D-lactate -> 2 Ferrocytochrome C + 2 proton + Pyruvate  (cytoplasm)
   Genes: FD29_RS07640 or FD29_RS02185 or FD29_RS07645
   MetaNetX MNXR68632

10. D-lactate dehydrogenase, EC 1.1.2.4
   D-lactate + Ubiquinone-8 -> Pyruvate + Ubiquinol-8  (cytoplasm)
   Genes: FD29_RS07640 or FD29_RS02185 or FD29_RS07645
   MetaNetX MNXR69308

11. L-Lactate dehydrogenase, irreversible
   2 Ferricytochrome c + L-lactate -> 2 Ferrocytochrome C + 2 proton + Pyruvate  (cytoplasm)
   Genes: FD29_RS05680 or FD29_RS06440 or FD29_RS05675

12. L-Lactate dehydrogenase (ubiquinone), EC 1.1.2.3
   L-lactate + Ubiquinone-8 -> Pyruvate + Ubiquinol-8  (cytoplasm)
   Genes: FD29_RS05680 or FD29_RS06440 or FD29_RS05675
   MetaNetX MNXR55668

13. L-Lactate dehydrogenase (menaquinone), EC 1.1.2.3
   L-lactate + Menaquinone 8 -> Menaquinol 8 + Pyruvate  (cytoplasm)
   Genes: FD29_RS06440 or FD29_RS05680 or FD29_RS05675
   MetaNetX MNXR69304

14. Malic Enzyme (NADP), EC 1.1.1.40
   L-malate + Nicotinamide adenine dinucleotide phosphate -> Carbon dioxide + Nicotinamide adenine dinucleotide phosphate - reduced + Pyruvate  (cytoplasm)
   Genes: FD29_RS09800
   Rhea 18256; KEGG R00216; MetaNetX MNXR101443

Genes: FD29_RS10570, FD29_RS10560, FD29_RS07895, FD29_RS07805, FD29_RS04210, FD29_RS02430, FD29_RS01165, FD29_RS09000, FD29_RS03950, FD29_RS03945, FD29_RS03940, FD29_RS07640, FD29_RS02185, FD29_RS07645, FD29_RS05680, FD29_RS06440, FD29_RS05675, FD29_RS09800, FD29_RS10250, FD29_RS10240, FD29_RS06935, FD29_RS10445